DNA replication in Flagellimonas hadalis

Class: Genetic information processing. Proteins placed by automatic annotation (unreviewed entries).

Member: ribonucleoside-diphosphate reductase (EC 1.17.4.1). Genes: FOT42_006120 (A0A5N5IXB5)
  a 2'-deoxyribonucleoside 5'-diphosphate + [thioredoxin]-disulfide + H2O = a ribonucleoside 5'-diphosphate + [thioredoxin]-dithiol [RHEA:23252]
Other members. Genes: FOT42_005240 (A0A5N5IRK5), FOT42_006125 (A0A5N5IXC6)
